Protein homeostasis > proteolysis > protease inhibitor activities
Chenopodium quinoa, MapMan bin assignment (PLAZA 5.0)

Identifier: 19.4.6
Parent bin: Protein homeostasis > proteolysis
Child terms with annotated genes: Protein homeostasis > proteolysis > protease inhibitor activities > Serpin protease inhibitor (16); Protein homeostasis > proteolysis > protease inhibitor activities > Kunitz protease inhibitor (43); Protein homeostasis > proteolysis > protease inhibitor activities > PR6 protease inhibitor (13); Protein homeostasis > proteolysis > protease inhibitor activities > Cystatin protease inhibitor (17)

Protein homeostasis > proteolysis > protease inhibitor activities > Serpin protease inhibitor (16):
LOC110730827, AUR62016488, LOC110686424, AUR62029112, LOC110730763, LOC110727667, AUR62037053, AUR62006281, LOC110693820, AUR62029111, AUR62032300, LOC110730823, AUR62029108, LOC110703131, AUR62016489, AUR62015009

Protein homeostasis > proteolysis > protease inhibitor activities > Kunitz protease inhibitor (43):
- AUR62005781
- AUR62014089
- AUR62024286
- AUR62028776
- AUR62028777
- AUR62028778
- AUR62028780
- AUR62028781
- AUR62028782
- AUR62028783
- AUR62028784
- AUR62028785
- AUR62039970
- AUR62039971
- AUR62040281
- AUR62043778
- AUR62043779
- AUR62044107
- AUR62044108
- AUR62044111
- AUR62044114
- AUR62044168
- AUR62044170
- AUR62044171
- AUR62044172
- AUR62044484
- LOC110687015 (miraculin-like)
- LOC110687016 (miraculin-like)
- LOC110687018 (miraculin-like)
- LOC110687019 (miraculin-like)
- LOC110687020 (miraculin-like)
- LOC110689943 (miraculin-like)
- LOC110689946 (trypsin inhibitor 2-like)
- LOC110707362 (kunitz trypsin inhibitor 2-like)
- LOC110707930 (miraculin-like)
- LOC110712432 (miraculin-like)
- LOC110712439 (miraculin-like)
- LOC110712481 (kunitz trypsin inhibitor 2-like)
- LOC110712489 (kunitz trypsin inhibitor 2-like)
- LOC110712515 (trypsin inhibitor 1B-like)
- LOC110721716 (trypsin inhibitor 2-like)
- LOC110721717 (miraculin-like)
- LOC110721718 (miraculin-like)

Protein homeostasis > proteolysis > protease inhibitor activities > PR6 protease inhibitor (13):
LOC110701528 AUR62011909 AUR62011911 AUR62010425 AUR62032222 AUR62011910 AUR62032224 AUR62016796 AUR62032226 AUR62006914 AUR62006913 AUR62032225 AUR62000561

Protein homeostasis > proteolysis > protease inhibitor activities > Cystatin protease inhibitor (17):
LOC110701017 LOC110731132 AUR62012807 LOC110720527 LOC110731243 LOC110734977 AUR62000237 LOC110721514 LOC110727105 AUR62012808 AUR62018538 LOC110736339 AUR62020879 LOC110734978 LOC110701012 LOC110718100 LOC110731134
